# RNA biosynthesis > transcriptional activation > MYB superfamily

Organism: Ostreococcus lucimarinus
Source: MapMan bin assignment (Mercator4 X4, Ensembl Plants 39)

RNA biosynthesis > transcriptional activation > MYB superfamily > MYB transcription factor (8):
OSTLU_31513, OSTLU_34891, OSTLU_40769, OSTLU_41981, OSTLU_8749, OSTLU_9404, OSTLU_9540, OSTLU_9737

RNA biosynthesis > transcriptional activation > MYB superfamily > MYB-related transcription factor (17):
- HXA3501 (predicted protein)
- HXA3502 (predicted protein)
- OSTLU_13931 (predicted protein)
- OSTLU_25549 (hypothetical protein)
- OSTLU_27049 (predicted protein)
- OSTLU_27356 (hypothetical protein)
- OSTLU_27410 (hypothetical protein)
- OSTLU_27481 (hypothetical protein)
- OSTLU_30413 (predicted protein)
- OSTLU_30541 (predicted protein)
- OSTLU_31513 (hypothetical protein)
- OSTLU_5960 (hypothetical protein)
- OSTLU_6612 (hypothetical protein)
- OSTLU_8087 (predicted protein)
- OSTLU_9264 (hypothetical protein)
- OSTLU_93163 (hypothetical protein, no bromo domain)
- OSTLU_9418 (hypothetical protein)

RNA biosynthesis > transcriptional activation > MYB superfamily > G2-like GARP transcription factor (1):
- OSTLU_26932 (predicted protein)

Identifier: 15.7.2
Parent bin: RNA biosynthesis > transcriptional activation
Child terms with annotated genes: RNA biosynthesis > transcriptional activation > MYB superfamily > MYB transcription factor (8); RNA biosynthesis > transcriptional activation > MYB superfamily > MYB-related transcription factor (17); RNA biosynthesis > transcriptional activation > MYB superfamily > G2-like GARP transcription factor (1)
